D-glycero-D-manno-heptose 7-phosphate biosynthesis in Modicisalibacter ilicicola DSM 19980

Class: Carbohydrate biosynthesis. Proteins placed by automatic annotation (unreviewed entries).

Sub-pathway: D-glycero-alpha-D-manno-heptose 7-phosphate and D-glycero-beta-D-manno-heptose 7-phosphate from sedoheptulose 7-phosphate
Step 1 of 1: D-sedoheptulose-7-phosphate isomerase (EC 5.3.1.28). Genes: gmhA (SAMN02745148_02803, A0A1M5C6J0)
  2 D-sedoheptulose 7-phosphate = D-glycero-alpha-D-manno-heptose 7-phosphate + D-glycero-beta-D-manno-heptose 7-phosphate [RHEA:27489]
